Organism: Glycine max
Source: MapMan bin assignment (PLAZA 5.0)

Genes assigned to this bin (9):
- LOC100776104 (subtilisin-like protease SBT2.5)
- LOC100814065 (subtilisin-like protease SBT2.2)
- LOC100787619 (subtilisin-like protease SBT2.5)
- LOC100820468 (subtilisin-like protease SBT2.2)
- LOC100814261 (subtilisin-like protease SBT2.6)
- LOC121174902 (subtilisin-like protease SBT2.3)
- LOC100784999 (subtilisin-like protease SBT2.6)
- LOC100796456 (subtilisin-like protease SBT2.2)
- LOC100798915 (subtilisin-like protease SBT2.4)

MapMan bin: Protein homeostasis > proteolysis > serine-type peptidase activities > S8-class protease (subtilisin) families > protease (SBT2)
Identifier: 19.4.2.1.2
Parent bin: Protein homeostasis > proteolysis > serine-type peptidase activities > S8-class protease (subtilisin) families
